Protein ubiquitination in Solanum tuberosum

Class: Protein modification. Proteins placed by automatic annotation (unreviewed entries).

Member: peptidylprolyl isomerase (EC 5.2.1.8). Genes: LOC102593973 (M1BXM6)
  [protein]-peptidylproline (omega=180) = [protein]-peptidylproline (omega=0) [RHEA:16237]
Other members. Genes: A1E0Y1, A1E0Y2, D7RX03, D7RX04, LOC102597027 (M0ZG64), LOC102584453 (M0ZH33), LOC102593068 (M0ZH57), LOC107061677 (M0ZH79), LOC102591903 (M0ZHT2), LOC102587598 (M0ZI04), LOC102580324 (M0ZIH3), LOC102602712 (M0ZII4), LOC102584715 (M0ZJ78), LOC102603918 (M0ZJK6), LOC102600779 (M0ZL06), PGSC0003DMG400001232 (M0ZL54), LOC102595360 (M0ZM26), PGSC0003DMG400001677 (M0ZN27), PGSC0003DMG400001706 (M0ZN73), PGSC0003DMG400001707 (M0ZN74), PGSC0003DMG400001708 (M0ZN75), LOC102596346 (M0ZNM1), LOC102598642 (M0ZNM8), LOC102603086 (M0ZNN8), LOC102603903 (M0ZQY4), LOC102606354 (M0ZU95), LOC102583140 (M0ZVH2), LOC102579870 (M0ZXI0), LOC102587772 (M0ZXW9), PGSC0003DMG400004288 (M0ZYU2), PGSC0003DMG400004510 (M0ZZM1), LOC102601854 (M1A0Q6), LOC107062603 (M1A1E4), LOC102584974 (M1A1F1), LOC107057658 (M1A1P6), LOC102605913 (M1A284), PGSC0003DMG400005257 (M1A2W4), LOC102583100 (M1A3H2), LOC102584568 (M1A3Z9), LOC102603572 (M1A5K8), LOC102580806 (M1A5W2), LOC102600928 (M1A635), LOC102600048 (M1A636), LOC102600591 (M1A637), PGSC0003DMG400006044 (M1A638), LOC102599929 (M1A639), LOC102584351 (M1A6B7), LOC102602796 (M1A6F2), LOC102601988 (M1A6N3), LOC102601655 (M1A6N5), LOC102598553 (M1A763), LOC102579911 (M1A8G0), LOC102601918 (M1A9Y7), LOC102593467 (M1AAI0), LOC102597886 (M1AAX0), LOC102598201 (M1AAZ7), PGSC0003DMG400007422 (M1ABQ1), LOC102600882 (M1ABT0), LOC107063502 (M1ABT3), LOC102590413 (M1ACN0), LOC102580191 (M1ADD1), LOC102606315 (M1ADK9), LOC102579222 (M1ADL0), LOC102604689 (M1AGX7), PGSC0003DMG401008799 (M1AH27), LOC102580129 (M1AHN4), LOC102602506 (M1AIM2), LOC102585720 (M1AJV3), PGSC0003DMG400009581 (M1AKL9), PGSC0003DMG400009904 (M1ALS7), LOC102601894 (M1ALT7), LOC102603771 (M1AMG6), LOC102579245 (M1AMH1), LOC102582225 (M1AMT0), LOC107061741 (M1AN17), LOC102596908 (M1ANL5), LOC102590061 (M1AQ74), LOC102598464 (M1AQH4), PGSC0003DMG400011359 (M1ASY9), LOC102594612 (M1AT69), LOC102600219 (M1ATA2), LOC102583941 (M1AU90), LOC102602517 (M1AVE0), LOC102604263 (M1AVZ8), LOC102588432 (M1AWX0), LOC102587708 (M1AX90), LOC102597750 (M1AXX5), PGSC0003DMG400012570 (M1AXX7), PGSC0003DMG400012580 (M1AXZ7), LOC102590740 (M1AZU1), PGSC0003DMG400013880 (M1B361), LOC102595716 (M1B4F4), LOC102589840 (M1B6G9), LOC102594408 (M1B6H0), LOC102596809 (M1B6S5), LOC102587555 (M1B719), PGSC0003DMG400014914 (M1B761), LOC102591171 (M1B7L6), LOC102582342 (M1B7R8), LOC102588289 (M1B8P0), LOC102598785 (M1B910), PGSC0003DMG400015643 (M1B9U4), PGSC0003DMG400015661 (M1B9X9), LOC102605657 (M1BAI2), LOC102578338 (M1BAK0), PGSC0003DMG400016129 (M1BBM0), PGSC0003DMG402016146 (M1BBP7), LOC107061636 (M1BC12), LOC102585691 (M1BDY9), PGSC0003DMG401016693 (M1BDZ3), PGSC0003DMG402016693 (M1BDZ4), LOC102590644 (M1BEQ4), PGSC0003DMG400017012 (M1BF92), LOC102600802 (M1BFK4), LOC102600710 (M1BFY0), LOC102600372 (M1BH75), LOC102594639 (M1BHK1), LOC102585851 (M1BHS4), PGSC0003DMG401017675 (M1BHV3), PGSC0003DMG402017675 (M1BHV4), LOC102593196 (M1BI86), PGSC0003DMG400017780 (M1BIA4), PGSC0003DMG400017783 (M1BIA6), LOC102592226 (M1BII3), LOC102601332 (M1BIX2), LOC102596027 (M1BK77), PGSC0003DMG400018376 (M1BKI8), LOC102580347 (M1BL19), LOC102589784 (M1BL60), LOC102580786 (M1BLJ8), LOC102588071 (M1BMJ4), LOC102602007 (M1BMM6), LOC102585563 (M1BN04), LOC102597290 (M1BQ17), LOC102598328 (M1BQ97), LOC102591309 (M1BQD7), LOC102598727 (M1BQI3), LOC102593553 (M1BRQ0), LOC102589792 (M1BSL2), LOC102604026 (M1BU82), LOC102599941 (M1BWA5), PGSC0003DMG400021214 (M1BWP4), LOC102604295 (M1BX39), PGSC0003DMG400021326 (M1BX41), LOC102603282 (M1BX42), LOC102604620 (M1BX91), LOC102601938 (M1BX97), PGSC0003DMG400021359 (M1BX98), PGSC0003DMG400021360 (M1BX99), LOC102594963 (M1BXN0), LOC102600465 (M1BYM1), LOC102600790 (M1BYM3), PGSC0003DMG400021721 (M1BYR7), LOC102598991 (M1C2T4), LOC102598134 (M1C302), LOC102599628 (M1C3E6), LOC102602343 (M1C4R0), LOC102601685 (M1C4T4), LOC107060302 (M1C5I2), PGSC0003DMG400023634 (M1C6E0), LOC102591137 (M1C6R4), LOC102582496 (M1C9N6), LOC102591646 (M1C9T1), PGSC0003DMG400024652 (M1CAK4), LOC102589934 (M1CBV0), PGSC0003DMG400024968 (M1CC23), LOC102595619 (M1CCC8), LOC102590296 (M1CCZ2), LOC102591652 (M1CCZ6), LOC102594316 (M1CD07), PGSC0003DMG400025317 (M1CDG4), LOC102603605 (M1CDM4), LOC102585949 (M1CEG2), LOC102588886 (M1CF40), LOC102587805 (M1CFU1), PGSC0003DMG400026190 (M1CH55), LOC102600735 (M1CJ63), LOC107057664 (M1CJE3), LOC102591070 (M1CJE6), LOC102592290 (M1CJE7), PGSC0003DMG400026828 (M1CJR2), LOC102596644 (M1CKH3), LOC102595867 (M1CKI5), LOC102581964 (M1CKM0), LOC102603567 (M1CM44), PGSC0003DMG400027719 (M1CNG7), LOC102598314 (M1CNL4), PGSC0003DMG400027818 (M1CNW9), LOC102577784 (M1CRP1), LOC102599882 (M1CSA3), LOC107061280 (M1CSN5), PGSC0003DMG400028687 (M1CSR6), LOC102594289 (M1CTD2), LOC102584264 (M1CTP2), PGSC0003DMG400029342 (M1CV65), LOC102579173 (M1CVH5), LOC102604093 (M1CVP2), LOC102600890 (M1CWJ3), LOC102594656 (M1CWQ6), LOC102598921 (M1CXM6), LOC102584299 (M1CY16), LOC102593028 (M1CZI6), LOC102578614 (M1D067), PGSC0003DMG400030821 (M1D1D9), LOC102585890 (M1D1Y2), PGSC0003DMG400030966 (M1D1Z9), LOC102595457 (M1D535), PGSC0003DMG400032151 (M1D589), LOC102584192 (M1D5F6), LOC102595778 (M1D725), LOC102590885 (M1D7P6), LOC102578387 (M1D7Q6), LOC102588017 (M1D904), LOC102599899 (M1D9G3), LOC107060214 (M1DBA4), LOC107060603 (M1DCG3), LOC102587699 (M1DEC8), PGSC0003DMG400037650 (M1DF69), LOC102602109 (M1DFH3), LOC107060591 (M1DGD0), LOC102590461 (M1DGS9), LOC102594960 (M1DHM6), PGSC0003DMG400038891 (M1DHX6), PGSC0003DMG400039032 (M1DI75), LOC107060595 (M1DI92), PGSC0003DMG400039364 (M1DIY0), PGSC0003DMG400039643 (M1DJK4), LOC102595839 (M1DKS2), PGSC0003DMG400040284 (M1DL06), LOC107063499 (M1DN42), PGSC0003DMG400041678 (M1DP39), LOC107060592 (M1DPI4), LOC107063186 (M1DPZ9), PGSC0003DMG400042909 (M1DRR5), LOC102588424 (M1DRX5), LOC102587307 (M1DS56), LOC102588346 (M1DS87), PGSC0003DMG400044316 (M1DUT1), LOC107062219 (M1DX72), LOC107063500 (M1DXE1), PGSC0003DMG400045645 (M1DXN1), LOC102599250 (M1DY05), LOC102599572 (M1E070), PGSC0003DMG400046959 (M1E0I6), LOC102585558 (M1E1D3), R4HGF7, A0A075BQK8
